Organism: Paenilisteria riparia FSL S10-1204. Proteins placed by automatic annotation (unreviewed entries).

Member: tRNA (guanine(46)-N(7))-methyltransferase (EC 2.1.1.33). Genes: trmB (PRIP_12829, W7DDL2)
  guanosine(46) in tRNA + S-adenosyl-L-methionine = N(7)-methylguanosine(46) in tRNA + S-adenosyl-L-homocysteine [RHEA:42708]

Pathway: N(7)-methylguanine-tRNA biosynthesis (trna modification) in Paenilisteria riparia FSL S10-1204.
